Organism: Geodermatophilus siccatus. Proteins placed by automatic annotation (unreviewed entries).

Sub-pathway: CDP-diacylglycerol from sn-glycerol 3-phosphate
Step 3 of 3: phosphatidate cytidylyltransferase (EC 2.7.7.41). Genes: SAMN05660642_00038 (A0A1G9KIY2)
  a 1,2-diacyl-sn-glycero-3-phosphate + CTP + H(+) = a CDP-1,2-diacyl-sn-glycerol + diphosphate [RHEA:16229]

Pathway: CDP-diacylglycerol biosynthesis (phospholipid metabolism) in Geodermatophilus siccatus.
